Glycolysis / Gluconeogenesis in Streptomyces hokutonensis R1 NS 10
Subsystem of EMBL GEMs Streptomyces hokutonensis R1 NS 10, a genome-scale metabolic model of Streptomyces hokutonensis R1 NS 10. It holds 21 reactions and 40 genes.
The model file names no subsystems; reactions are grouped by the subsystem or pathway that their identifiers have in BiGG, VMH, KEGG or MetaCyc, so a group may be only a fragment of its pathway.

1. Alcohol dehydrogenase (ethanol, NADP) (ALCD2y), EC 1.1.1.1, 1.1.1.184, 1.1.1.2
   Ethanol + NADP+ <=> Acetaldehyde + H+ + NADPH  (cytosol)
   Genes: WP_019067419.1 or WP_019072841.1

2. Enolase (ENO), EC 4.2.1.11
   D-Glycerate 2-phosphate <=> H2O + Phosphoenolpyruvate  (cytosol)
   Genes: WP_019066680.1 or WP_019073613.1 or WP_019074961.1

3. Pyruvate kinase (PYK), EC 2.7.1.40
   ADP + H+ + Phosphoenolpyruvate => ATP + Pyruvate  (cytosol)
   Genes: WP_019067090.1 or WP_026178386.1

4. L-lactate dehydrogenase (LDH_L), EC 1.1.1.27
   L-Lactate + NAD+ <=> H+ + NADH + Pyruvate  (cytosol)
   Genes: WP_019068049.1

5. Pyruvate dehydrogenase (PDH), EC 2.3.1.12
   CoA + NAD+ + Pyruvate => Acetyl-CoA + CO2 + NADH  (cytosol)
   Genes: WP_019067105.1 and WP_019071601.1 and WP_078532906.1

6. Pyruvate-ferredoxin oxidoreductase (POR_syn), EC 1.2.7.1, 1.2.7.11
   CoA + Pyruvate + 2 Oxidized ferredoxin => Acetyl-CoA + CO2 + H+ + 2 Reduced ferredoxin  (cytosol)

7. Fructose-bisphosphate aldolase (FBA), EC 4.1.2.13
   D-Fructose 1,6-bisphosphate <=> Dihydroxyacetone phosphate + Glyceraldehyde 3-phosphate  (cytosol)
   Genes: WP_019069572.1 or WP_019070381.1

8. Triose-phosphate isomerase (TPI), EC 5.3.1.1
   Dihydroxyacetone phosphate <=> Glyceraldehyde 3-phosphate  (cytosol)
   Genes: WP_019067564.1 or WP_019067565.1

9. Glyceraldehyde-3-phosphate dehydrogenase (GAPD), EC 1.2.1.59
   Glyceraldehyde 3-phosphate + NAD+ + Phosphate <=> 3-Phospho-D-glyceroyl phosphate + H+ + NADH  (cytosol)
   Genes: WP_019067566.1 or WP_019070142.1 or WP_019072583.1

10. Phosphoglycerate kinase (PGK), EC 2.7.2.3
   3-Phospho-D-glycerate + ATP <=> 3-Phospho-D-glyceroyl phosphate + ADP  (cytosol)
   Genes: WP_019067565.1

11. Fructose-bisphosphatase (FBP), EC 3.1.3.11
   D-Fructose 1,6-bisphosphate + H2O => D-Fructose 6-phosphate + Phosphate  (cytosol)
   Genes: WP_019072141.1 or WP_019072737.1

12. Glucose-6-phosphate isomerase (PGI), EC 5.3.1.9
   D-Glucose 6-phosphate <=> D-Fructose 6-phosphate  (cytosol)
   Genes: WP_019067561.1

13. Glycine-cleavage complex (GCCc), EC 1.8.1.4
   NAD+ + Dihydrolipolprotein => H+ + NADH + Lipoylprotein  (cytosol)
   Genes: WP_019068404.1 and WP_019072870.1

14. Hexokinase (D-glucose:ATP) (HEX1), EC 2.7.1.2
   ATP + D-Glucose => ADP + D-Glucose 6-phosphate + H+  (cytosol)
   Genes: WP_019067799.1 or WP_019069457.1 or WP_026178415.1 or WP_026179345.1 or WP_043259791.1

15. PEPCK re (PEPCK_re), EC 4.1.1.32
   GTP + Oxaloacetate => CO2 + GDP + Phosphoenolpyruvate  (cytosol)
   Genes: WP_019072808.1

16. Phosphoglycerate mutase (PGM), EC 5.4.2.12
   D-Glycerate 2-phosphate <=> 3-Phospho-D-glycerate  (cytosol)
   Genes: WP_019065526.1 or WP_019066073.1 or WP_019068342.1 or WP_019073796.1 or WP_019075725.1

17. 1,4-alpha-glucan branching enzyme (glycogen -> bglycogen) (GLBRAN2), EC 2.4.1.18
   Glycogen => Branching glycogen  (cytosol)
   Genes: WP_078532657.1

18. Glycogen debranching enzyme (bglycogen -> glycogen) (GLDBRAN2), EC 2.4.1.18
   Branching glycogen => Glycogen  (cytosol)
   Genes: WP_086021994.1

19. Glycogen phosphorylase (GLCP)
   Glycogen + Phosphate => D-Glucose 1-phosphate  (cytosol)
   Genes: WP_019074452.1 or WP_019075528.1

20. Glucose-1-phosphate adenylyltransferase (GLGC), EC 2.7.7.27
   ATP + D-Glucose 1-phosphate + H+ => ADPglucose + Diphosphate  (cytosol)
   Genes: WP_019069018.1 or WP_051105905.1

21. Glycogen synthase (ADPGlc) (GLCS1), EC 2.4.1.21
   ADPglucose => ADP + Glycogen + H+  (cytosol)